L-proline biosynthesis in Vallicoccus soli

Class: Amino-acid biosynthesis. Proteins placed by automatic annotation (unreviewed entries).

Sub-pathway: L-glutamate 5-semialdehyde from L-glutamate
Step 1 of 2: glutamate 5-kinase (EC 2.7.2.11). Genes: proB (D5H78_07610, A0A3A3ZLV8)
  L-glutamate + ATP = L-glutamyl 5-phosphate + ADP [RHEA:14877]
Step 2 of 2: glutamate-5-semialdehyde dehydrogenase (EC 1.2.1.41). Genes: proA (D5H78_07600, A0A3A3ZLL3)
  L-glutamate 5-semialdehyde + phosphate + NADP(+) = L-glutamyl 5-phosphate + NADPH + H(+) [RHEA:19541]

Sub-pathway: L-proline from L-glutamate 5-semialdehyde
Step 1 of 1: pyrroline-5-carboxylate reductase (EC 1.5.1.2). Genes: proC (D5H78_11005, A0A3A3YZ94)
  L-proline + NADP(+) = (S)-1-pyrroline-5-carboxylate + NADPH + 2 H(+) [RHEA:14109]
  L-proline + NAD(+) = (S)-1-pyrroline-5-carboxylate + NADH + 2 H(+) [RHEA:14105]
